Pathway: Peroxisome - Pseudomonas hormoni
KEGG pathway phom04146
Organism: Pseudomonas hormoni (Prokaryotes > Bacteria > other Gammaproteobacteria > Pseudomonas)
Projected from a reference pathway through KEGG orthologs, so not all of it need apply to this organism.
Only part of this genome's gene assignments is listed here.
Class: Cellular Processes > Transport and catabolism

Peroxisomes are essential organelles that play a key role in redox signalling and lipid homeostasis. They contribute to many crucial metabolic processes such as fatty acid oxidation, biosynthesis of ether lipids and free radical detoxification. The biogenesis of peroxisomes starts with the early peroxins PEX3, PEX16 and PEX19 and proceeds via several steps. The import of membrane proteins into peroxisomes needs PEX19 for recognition, targeting and insertion via docking at PEX3. Matrix proteins in the cytosol are recognized by peroxisomal targeting signals (PTS) and transported to the docking complex at the peroxisomal membrane. Peroxisomes' deficiencies lead to severe and often fatal inherited peroxisomal disorders (PD). PDs are usually classified in two groups. The first group is disorders of peroxisome biogenesis which include Zellweger syndrome, and the second group is single peroxisomal enzyme deficiencies.

[Genes]
* icd (KJF94_15495): NADP-dependent isocitrate dehydrogenase [K00031; EC 1.1.1.42]
* KJF94_15500: NADP-dependent isocitrate dehydrogenase [K00031; EC 1.1.1.42]
* KJF94_03525: hydroxymethylglutaryl-CoA lyase [K01640; EC 4.1.3.4]
* KJF94_16305: hydroxymethylglutaryl-CoA lyase [K01640; EC 4.1.3.4]
* KJF94_19125: long-chain-fatty-acid---CoA ligase [K01897; EC 6.2.1.3]
* fadD1 (KJF94_19880): long-chain-fatty-acid---CoA ligase [K01897; EC 6.2.1.3]
* fadD2 (KJF94_19885): long-chain-fatty-acid---CoA ligase [K01897; EC 6.2.1.3]
* nudC (KJF94_11855): NAD+ diphosphatase [K03426; EC 3.6.1.22]
* KJF94_18735: catalase [K03781; EC 1.11.1.6]
